CDP-diacylglycerol biosynthesis in Giardia duodenalis

Class: Phospholipid metabolism. Proteins placed by automatic annotation (unreviewed entries).

Sub-pathway: CDP-diacylglycerol from sn-glycerol 3-phosphate
Step 3 of 3: phosphatidate cytidylyltransferase (EC 2.7.7.41). Genes: A8HRC7
  a 1,2-diacyl-sn-glycero-3-phosphate + CTP + H(+) = a CDP-1,2-diacyl-sn-glycerol + diphosphate [RHEA:16229]
